Organism: Rivihabitans pingtungensis. Proteins placed by automatic annotation (unreviewed entries).

Sub-pathway: GMP from XMP (L-Gln route)
Step 1 of 1: GMP synthase (glutamine-hydrolyzing) (EC 6.3.5.2). Genes: guaA (DFR34_10438, A0A318LF67)
  XMP + L-glutamine + ATP + H2O = GMP + L-glutamate + AMP + diphosphate + 2 H(+) [RHEA:11680]

Pathway: GMP biosynthesis (purine metabolism) in Rivihabitans pingtungensis.
